Tyrosine metabolism in Blautia sp. CAG:52 & SG-772 & sp. 2789STDY5834917 (metagenomic species pangenome msp_0142)
Subsystem of Gut microbiome atlas model msp_0142, a genome-scale metabolic model of Blautia sp. CAG:52 & SG-772 & sp. 2789STDY5834917 (metagenomic species pangenome msp_0142). It holds 5 reactions.
The model file names no subsystems; reactions are grouped by the subsystem or pathway that their identifiers have in BiGG, VMH, KEGG or MetaCyc, so a group may be only a fragment of its pathway.

1. 3-Fumarylpyruvate acylhydrolase, EC 3.7.1.5
   H2O + 3-Fumarylpyruvate => Pyruvate + H+ + Fumarate  (cytosol)

2. 4-Hydroxyphenylacetate:CoA ligase (AMP-forming), EC 6.2.1.30, 6.2.1.-
   ATP + CoA + H+ + 4-Hydroxyphenylacetate => PPi + AMP + 4-Hydroxyphenylacetyl-CoA  (cytosol)

3. 5-carboxymethyl-2-hydroxymuconic-semialdehyde:NAD+ oxidoreductase, EC 1.2.1.45, 1.2.1.60
   H2O + NAD + 5-Carboxymethyl-2-hydroxymuconic semialdehyde => NADH + 2 H+ + 5-Carboxymethyl-2-hydroxymuconate  (cytosol)

4. 5-Carboxymethyl-2-hydroxymuconic-semialdehyde:NADP+ oxidoreductase, EC 1.2.1.45
   H2O + NADP + 5-Carboxymethyl-2-hydroxymuconic semialdehyde => NADPH + 2 H+ + 5-Carboxymethyl-2-hydroxymuconate  (cytosol)

5. 3,4-Dihydroxyphenylethyleneglycol:NAD+ oxidoreductase, EC 1.1.1.1
   NADH + H+ + 3,4-Dihydroxymandelaldehyde => NAD + 3,4-Dihydroxyphenylethyleneglycol  (cytosol)